A KEGG organism pathway
Organism: Streptomyces globisporus (Prokaryotes > Bacteria > Actinomycetota > Streptomyces)
Derived from the reference map by orthology, which does not show that the pathway is active here.

[Reaction sequence 1]
(1) GDP-mannose => GDP-4-dehydro-6-deoxy-D-mannose. GDP-mannose <=> GDP-4-dehydro-6-deoxy-D-mannose + H2O (R00888, EC 4.2.1.47). Catalysed by GDPmannose 4,6-dehydratase: WQO_27620.
(2) GDP-4-dehydro-6-deoxy-D-mannose => GDP-L-fucose. GDP-L-fucose + NADP+ <=> GDP-4-dehydro-6-deoxy-D-mannose + NADPH + H+ (R05692, EC 1.1.1.271). Catalysed by GDP-L-fucose synthase: WQO_27625.

[Reaction sequence 2 (genes listed for only part of it)]
(1) D-Glucose 1-phosphate => dTDP-glucose. dTTP + D-Glucose 1-phosphate <=> Diphosphate + dTDP-glucose (R02328, EC 2.7.7.24). Catalysed by glucose-1-phosphate thymidylyltransferase: WQO_33765.
(2) dTDP-glucose => dTDP-4-oxo-6-deoxy-D-glucose. dTDP-glucose <=> dTDP-4-oxo-6-deoxy-D-glucose + H2O (R06513, EC 4.2.1.46). Catalysed by dTDP-glucose 4,6-dehydratase: WQO_33835.
(3) dTDP-4-oxo-6-deoxy-D-glucose <=> dTDP-4-dehydro-beta-L-rhamnose (R06514, EC 5.1.3.13). Catalysed by dTDP-4-dehydrorhamnose 3,5-epimerase: WQO_33820.
(4) dTDP-4-dehydro-beta-L-rhamnose => dTDP-L-rhamnose. Reaction R02777. No gene is listed for this step.

[Further reactions]
  UDP-glucose => UDP-glucuronate. UDP-glucose + H2O + 2 NAD+ <=> UDP-glucuronate + 2 NADH + 2 H+ (R00286, EC 1.1.1.22). Catalysed by UDPglucose 6-dehydrogenase: WQO_13120.
  N-Acetyl-D-mannosamine 6-phosphate <=> N-Acetylneuraminate 9-phosphate. N-Acetylneuraminate 9-phosphate + Orthophosphate <=> N-Acetyl-D-mannosamine 6-phosphate + Phosphoenolpyruvate + H2O (R04435, EC 2.5.1.56). Catalysed by N-acetylneuraminate synthase: WQO_22260.
  UDP-N-acetyl-alpha-D-glucosamine => UDP-N-acetyl-2-amino-2-deoxy-D-glucuronate. UDP-N-acetyl-alpha-D-glucosamine + 2 NAD+ + H2O <=> UDP-N-acetyl-2-amino-2-deoxy-D-glucuronate + 2 NADH + 2 H+ (R00421, EC 1.1.1.136). Catalysed by UDP-N-acetyl-D-glucosamine dehydrogenase: WQO_21790.
  UDP-2-acetamido-3-amino-2,3-dideoxy-alpha-D-glucuronate => UDP-2,3-diacetamido-2,3-dideoxy-alpha-D-glucuronate. Acetyl-CoA + UDP-2-acetamido-3-amino-2,3-dideoxy-alpha-D-glucuronate <=> CoA + UDP-2,3-diacetamido-2,3-dideoxy-alpha-D-glucuronate (R10100, EC 2.3.1.201). Catalysed by UDP-2-acetamido-3-amino-2,3-dideoxy-glucuronate N-acetyltransferase: WQO_10740.
  N-Acetyl-D-mannosamine => N-Acetylneuraminate. N-Acetylneuraminate + Orthophosphate <=> N-Acetyl-D-mannosamine + Phosphoenolpyruvate + H2O (R01804, EC 2.5.1.56). Catalysed by N-acetylneuraminate synthase: WQO_22260.
  D-Mannose 1-phosphate <=> GDP-mannose. GTP + D-Mannose 1-phosphate <=> Diphosphate + GDP-mannose (R00885, EC 2.7.7.13). Catalysed by mannose-1-phosphate guanylyltransferase: WQO_13030; mannose-1-phosphate guanylyltransferase / phosphomannomutase: WQO_04710.
  D-Glucose 1-phosphate <=> UDP-glucose. UTP + D-Glucose 1-phosphate <=> Diphosphate + UDP-glucose (R00289, EC 2.7.7.9). Catalysed by UTP--glucose-1-phosphate uridylyltransferase: WQO_14015.
  N-Acetyl-alpha-D-glucosamine 1-phosphate => UDP-N-acetyl-alpha-D-glucosamine. UTP + N-Acetyl-alpha-D-glucosamine 1-phosphate <=> Diphosphate + UDP-N-acetyl-alpha-D-glucosamine (R00416, EC 2.7.7.23). Catalysed by bifunctional UDP-N-acetylglucosamine pyrophosphorylase / glucosamine-1-phosphate N-acetyltransferase: glmU (WQO_13615).

Name of this pathway: O-Antigen nucleotide sugar biosynthesis - Streptomyces globisporus
KEGG pathway sgb00541
Class: Metabolism > Glycan biosynthesis and metabolism

[Modules complete in this genome]
  GDP-L-Fuc biosynthesis, GDP-Man => GDP-L-Fuc (M01016)
